phytosterol biosynthesis (plants)

Organism: Ricinus communis
Source: CastorbeanCyc enzyme list, placed on PMN pathways by enzyme name (computationally predicted pathway/genome database)

Identifier: PWY-2541
Pathway class: Triterpenoid Biosynthesis; Sterol Biosynthesis
Sub-pathways: epoxysqualene biosynthesis
Linked pathways: (2E,6E)-farnesyl diphosphate -> trans, trans-farnesyl diphosphate biosynthesis; campesterol -> brassinosteroid biosynthesis II -> brassinosteroid biosynthesis I
Evidence in the reference record: experimental
References: PMID 15377227, 9927639, 15078327, 10356290, 12215500, 11319028, 12100483

Summary (from the reference record of this pathway):
General Background Sterols are isoprenoid-derived molecules that have essential functions in eukaryotes in general, and in higher plants in particular. In vertebrates cholesterol is by far the major sterol, whereas a mixture of various sterols is present in higher plants: sitosterol (usually predominant), stigmasterol, campesterol, isofucosterol, brassicasterol and cholesterol. Sterols are present in three forms: free sterols (the major form with a free 3β-hydroxyl), steryl esters and steryl glucosides. Free sterols are integral components of the membrane lipid bilayer and thus interact with some molecular species of phosphoglycero(sphingo) lipids. The extent of this interaction plays a functional role in the regulation of membrane fluidity and permeability. Sterols have also been shown to play important roles in embryonic development of vertebrates and the formation of membrane microdomains (rafts), which may constitute signaling centers for multiple pathways [PMID 11278759]. Finally, sterols are precursors of compounds with a high physiological activity such as brassinosteroids, an important class of plant hormones involved in growth and development [PMID 8602526], ecdysteroids in invertebrates [PMID 7791536] and plants, and antheridiol and oogoniols, sexual pheromones of aquatic fungi belonging to the saprolegniale class [PMID 1913877]. In plants: The sterol biosynthesis pathway is essentially linear until reaching 24-methylene lophenol, with a bifurcation downstream of this compound that results in two main pathways leading to 24-methyl- and 24-ethyl-sterols. The simplicity of this pathway is essentially due to i) the relatively high substrate specificity of most enzymes from the postsqualene segment of the biosynthetic chain and ii) to the channeling of substrates/products through microdomains of the endoplasmic reticulum [PMID 15377227]. A number of minor sterols have been detected suggesting that in addition to the main sterol biosynthesis pathway depicted here a number of side pathways exist. Those compounds remain largely undetected until sterol biosynthesis inhibitors are used or genes encoding various enzymes of the biosynthesis pathways are mutated. Our knowledge of the sterol biosynthesis pathway in plants results largely from the study of Arabidopsis thaliana mutants and through detecting the accumulated intermediates and/or functional complementation of the mutant phenotypes with wild type genes. Key Notes on the Enzymes: i) Of the many enzymes involved in the sterol biosynthesis pathway, very few have been purified to homogeneity. Nonetheless many genes encoding those proteins have been cloned in Arabidopsis and have been expressed in heterologous systems where the substrate specificity of the corresponding enzymes has been assessed (see individual comments on particular enzymes). ii) One of the major rate-limiting steps of this pathway is the C-24 methylation of cycloartenol catalyzed by sterol methyltransferases 1 (SMT1). iii) The obtusifoliol 14α-demethylase OBT14DM (CYP51) from Zea mays (corn) has been described as a major potential herbicide target.

Reactions in order:
[epoxysqualene biosynthesis]
1. 2 (2E,6E)-farnesyl diphosphate + NAD(P)H + H+ <=> squalene + 2 diphosphate + NAD(P)+ (EC 2.5.1.21; RXN-13162)
   enzyme: squalene synthase, encoded by 30131.T000267, 30131.T000268
2. squalene + dioxygen + a reduced [NADPH-hemoprotein reductase] => (3S)-2,3-epoxy-2,3-dihydrosqualene + H2O + an oxidized [NADPH-hemoprotein reductase] (EC 1.14.14.17; SQUALENE-MONOOXYGENASE-RXN)
   enzyme: squalene,NADPH:oxygen oxidoreductase (2,3-epoxidizing), encoded by 30074.T000010, 30099.T000012, 30099.T000047, 30099.T000052, 29212.T000004, 30170.T000075, 29825.T000020
3. (3S)-2,3-epoxy-2,3-dihydrosqualene => cycloartenol (EC 5.4.99.8; CYCLOARTENOL-SYNTHASE-RXN)
   enzyme: cycloartenol synthase, encoded by 29667.T000004, 29702.T000001
4. S-adenosyl-L-methionine + cycloartenol => H+ + S-adenosyl-L-homocysteine + 24-methylenecycloartanol (EC 2.1.1.41; RXN-4021)
   no enzyme is linked to this step in the database
5. 24-methylenecycloartanol + NADH + dioxygen + H+ => 4α-hydroxymethyl,4β,14α-dimethyl-9β,19-cyclo-5α-ergost-24(24^1)-en-3β-ol + NAD+ + H2O (EC 1.14.13; RXN-11926)
   no enzyme is linked to this step in the database
6. 4α-hydroxymethyl,4β,14α-dimethyl-9β,19-cyclo-5α-ergost-24(24^1)-en-3β-ol + NADH + dioxygen + H+ => 4α-formyl,4β,14α-dimethyl-9β,19-cyclo-5α-ergost-24(24^1)-en-3β-ol + NAD+ + 2 H2O (EC 1.14.13; RXN-11925)
   no enzyme is linked to this step in the database
7. 4α-formyl,4β,14α-dimethyl-9β,19-cyclo-5α-ergost-24(24^1)-en-3β-ol + NADH + dioxygen => 4α-carboxy-4β,14α-dimethyl-9β,19-cyclo-5α-ergost-24(24^1)-en-3β-ol + NAD+ + H2O (EC 1.14.13; RXN-11927)
   no enzyme is linked to this step in the database
8. 4α-carboxy-4β,14α-dimethyl-9β,19-cyclo-5α-ergost-24(24^1)-en-3β-ol + NAD+ => cycloeucalenone + NADH + CO2 (EC 1.1.1.eh; RXN-11928)
   no enzyme is linked to this step in the database
9. cycloeucalenone + NADPH + H+ => cycloeucalenol + NADP+ (EC 1.1.1.270; RXN-11929)
   no enzyme is linked to this step in the database
10. cycloeucalenol => obtusifoliol (EC 5.5.1.9; CYCLOEUCALENOL-CYCLOISOMERASE-RXN)
   enzyme: cycloeucalenol isomerase, encoded by 30147.T000800
11. obtusifoliol + 3 dioxygen + 3 reduced [NADPH-hemoprotein reductase] => 4α-methyl-5α-ergosta-8,14,24(28)-trien-3β-ol + formate + 4 H2O + 3 oxidized [NADPH-hemoprotein reductase] + H+ (EC 1.14.14.154; 1.14.13.70-RXN)
   no enzyme is linked to this step in the database
12. 4α-methyl-5α-ergosta-8,14,24(28)-trien-3β-ol + NADPH + H+ => 4α-methyl-5α-ergosta-8,24-dien-3β-ol + NADP+ (EC 1.3.1.70; RXN-4144)
   no enzyme is linked to this step in the database
13. 4α-methyl-5α-ergosta-8,24-dien-3β-ol => 24-methylenelophenol (EC 5.3.3.5; RXN-4161)
   no enzyme is linked to this step in the database
14. S-adenosyl-L-methionine + 24-methylenelophenol => H+ + 24-ethylidenelophenol + S-adenosyl-L-homocysteine (EC 2.1.1.143; 2.1.1.143-RXN)
   enzyme: sterol 24C methyltransferase, encoded by 29929.T000272, 30170.T000700
15. 24-ethylidenelophenol + NADH + dioxygen + H+ => 4α-hydroxymethyl-stigmasta-7,24(24^1)-dien-3β-ol + NAD+ + H2O (EC 1.14.13; RXN-11935)
   no enzyme is linked to this step in the database
16. 4α-hydroxymethyl-stigmasta-7,24(24^1)-dien-3β-ol + NADH + dioxygen + H+ => 4α-formyl-stigmasta-7,24(24^1)-dien-3β-ol + NAD+ + 2 H2O (EC 1.14.13; RXN-11936)
   no enzyme is linked to this step in the database
17. 4α-formyl-stigmasta-7,24(24^1)-dien-3β-ol + NADH + dioxygen => 4α-carboxy-stigmasta-7,24(24^1)-dien-3β-ol + NAD+ + H2O (EC 1.14.13; RXN-11937)
   no enzyme is linked to this step in the database
18. 4α-carboxy-stigmasta-7,24(24^1)-dien-3β-ol + NAD+ => avenastenone + NADH + CO2 (EC 1.1.1.eh; RXN-11938)
   no enzyme is linked to this step in the database
19. avenastenone + NADPH + H+ => avenasterol + NADP+ (EC 1.1.1.270; RXN-11939)
   no enzyme is linked to this step in the database
20. avenasterol + 2 ferrocytochrome b5 + dioxygen + 2 H+ => 5-dehydroavenasterol + 2 ferricytochrome b5 + 2 H2O (EC 1.14.19.20; RXN-4209)
   no enzyme is linked to this step in the database
21. 5-dehydroavenasterol + NADPH + H+ => isofucosterol + NADP+ (EC 1.3.1.21; RXN-4210)
   no enzyme is linked to this step in the database
22. isofucosterol => Δ24-25-sitosterol (RXN-4221)
   no enzyme is linked to this step in the database
23. Δ24-25-sitosterol + H+ + NADPH => sitosterol + NADP+ (RXN-4224)
   no enzyme is linked to this step in the database
24. sitosterol + a reduced [NADPH-hemoprotein reductase] + dioxygen => stigmasterol + an oxidized [NADPH-hemoprotein reductase] + 2 H2O (EC 1.14.19.41; RXN-4243)
   enzyme: C-22 sterol desaturase, encoded by 28223.T000006
25. 24-methylenelophenol + dioxygen + NADH + H+ => 4α-hydroxymethyl-ergosta-7,24(24^1)-dien-3β-ol + NAD+ + H2O (EC 1.14.13; RXN-11930)
   no enzyme is linked to this step in the database
   follows step 13
26. 4α-hydroxymethyl-ergosta-7,24(24^1)-dien-3β-ol + dioxygen + NADH + H+ => 4α-formyl-ergosta-7,24(24^1)-dien-3β-ol + NAD+ + 2 H2O (EC 1.14.13; RXN-11931)
   no enzyme is linked to this step in the database
27. 4α-formyl-ergosta-7,24(24^1)-dien-3β-ol + dioxygen + NADH => 4α-carboxy-ergosta-7,24(24^1)-dien-3β-ol + NAD+ + H2O (EC 1.14.13; RXN-11932)
   no enzyme is linked to this step in the database
28. 4α-carboxy-ergosta-7,24(24^1)-dien-3β-ol + NAD+ => episterone + NADH + CO2 (EC 1.1.1.eh; RXN-11933)
   no enzyme is linked to this step in the database
29. episterone + NADPH + H+ => episterol + NADP+ (EC 1.1.1; RXN-11934)
   no enzyme is linked to this step in the database
30. episterol + dioxygen + 2 ferrocytochrome b5 + 2 H+ => ergosta-5,7,24(28)-trien-3β-ol + 2 H2O + 2 ferricytochrome b5 (EC 1.14.19.20; RXN3O-218)
   enzyme: epi-sterol-desaturase, encoded by 30205.T000042
31. ergosta-5,7,24(28)-trien-3β-ol + NADPH + H+ => 24-methylenecholesterol + NADP+ (EC 1.3.1.21; RXN-707)
   no enzyme is linked to this step in the database
32. 24-methylenecholesterol => 24-methyldesmosterol (RXN-4222)
   no enzyme is linked to this step in the database
33. 24-methyldesmosterol + a reduced two electron carrier => 24-epi-campesterol + an oxidized electron carrier (EC 1.3; RXN-8353)
   no enzyme is linked to this step in the database
34. 24-epi-campesterol + NADPH + H+ + dioxygen => brassicasterol + NADP+ + 2 H2O (EC 1.14.19.41; RXN-8352)
   no enzyme is linked to this step in the database
35. H+ + 24-methyldesmosterol + NADPH => campesterol + NADP+ (EC 1.3; RXN-708)
   no enzyme is linked to this step in the database
   follows step 32
36. campesterol + NADP+ => H+ + crinosterol + NADPH (EC 1.3.1; RXN-4242)
   no enzyme is linked to this step in the database

Genes (16): 30131.T000267, 30131.T000268, 30074.T000010, 30099.T000012, 30099.T000047, 30099.T000052, 29212.T000004, 30170.T000075, 29825.T000020, 29667.T000004, 29702.T000001, 30147.T000800, 29929.T000272, 30170.T000700, 28223.T000006, 30205.T000042
